A KEGG organism pathway
Organism: Psychrobacillus sp. AK 1817 (Prokaryotes > Bacteria > Bacilli > Psychrobacillus)
Projected from a reference pathway through KEGG orthologs, so not all of it need apply to this organism.

Reaction sequence 1:
1. Acetyl-CoA <=> Acetyl phosphate. Acetyl-CoA + Orthophosphate <=> CoA + Acetyl phosphate (R00230, EC 2.3.1.8). Catalysed by phosphate acetyltransferase: pta (D0S48_09275).
2. Acetyl phosphate <=> Acetate. ATP + Acetate <=> ADP + Acetyl phosphate (R00315, EC 2.7.2.1). Catalysed by acetate kinase: D0S48_19775.

Further reactions:
- L-Glutamate => 2-Oxoglutarate. L-Glutamate + NAD+ + H2O <=> 2-Oxoglutarate + Ammonia + NADH + H+ (R00243, EC 1.4.1.2). Catalysed by glutamate dehydrogenase: D0S48_18960.
- Taurine => 5-L-Glutamyl-taurine. (5-L-Glutamyl)-peptide + Taurine <=> Peptide + 5-L-Glutamyl-taurine (R01687, EC 2.3.2.2). Catalysed by gamma-glutamyltranspeptidase / glutathione hydrolase: D0S48_13495.
- L-Alanine <=> Pyruvate. L-Alanine + NAD+ + H2O <=> Pyruvate + Ammonia + NADH + H+ (R00396, EC 1.4.1.1). Catalysed by alanine dehydrogenase: ald (D0S48_19785).

The pathway described above: Taurine and hypotaurine metabolism - Psychrobacillus sp. AK 1817
KEGG pathway psyh00430
Class: Metabolism > Metabolism of other amino acids

Modules complete in this genome:
- Phosphate acetyltransferase-acetate kinase pathway, acetyl-CoA => acetate (M00579)
